Pathway: Phenylalanine metabolism - Alistipes indistinctus
KEGG pathway ait00360
Organism: Alistipes indistinctus (Prokaryotes > Bacteria > Bacteroidota > Alistipes)
Genes are placed on KEGG's reference pathway by orthology. The organism may not use every step.
Class: Metabolism > Amino acid metabolism

## Reactions
* Phenylacetic acid => Phenylacetyl-CoA. ATP + Phenylacetic acid + CoA <=> AMP + Diphosphate + Phenylacetyl-CoA (R02539, EC 6.2.1.30). Catalysed by phenylacetate-CoA ligase: AI2BBH_18690.
* Phenylpyruvate <=> L-Phenylalanine. L-Phenylalanine + 2-Oxoglutarate <=> Phenylpyruvate + L-Glutamate (R00694, EC 2.6.1.1, 2.6.1.9). Catalysed by aspartate aminotransferase: aspC2 (AI2BBH_09410); histidinol-phosphate aminotransferase: hisC (AI2BBH_03590).
